UDP-alpha-D-xylose biosynthesis in Longibacter salinarum

Class: Nucleotide-sugar biosynthesis. Proteins placed by automatic annotation (unreviewed entries).

Other members. Genes: CRI94_05745 (A0A2A8D144), CRI94_05645 (A0A2A8D1I0)
